Organism: Setaria viridis
Source: MapMan bin assignment (PLAZA 5.0)

Acetolactate synthase complex (3):
- LOC117833495 (acetolactate synthase small subunit 1, chloroplastic)
- LOC117852066 (acetolactate synthase 2, chloroplastic)
- LOC117861103 (acetolactate synthase small subunit 1, chloroplastic)

Reductoisomerase (2):
LOC117856695, LOC117850115

Dehydratase (1):
LOC117860550

Valine/leucine/isoleucine aminotransferase (3):
- LOC117836492 (branched-chain-amino-acid aminotransferase 2, chloroplastic)
- LOC117837337 (branched-chain amino acid aminotransferase 2, chloroplastic)
- LOC117864804 (branched-chain-amino-acid aminotransferase 5, chloroplastic)

Leucine (5):
LOC117833449 LOC117850771 LOC117864289 LOC117865145 LOC117865183

MapMan bin: Amino acid metabolism > biosynthesis > pyruvate family > pyruvate-derived amino acids
Identifier: 4.1.3.2
Parent bin: Amino acid metabolism > biosynthesis > pyruvate family
Child terms with annotated genes: Amino acid metabolism > biosynthesis > pyruvate family > pyruvate-derived amino acids > acetolactate synthase complex (3); Amino acid metabolism > biosynthesis > pyruvate family > pyruvate-derived amino acids > ketol-acid reductoisomerase (2); Amino acid metabolism > biosynthesis > pyruvate family > pyruvate-derived amino acids > dihydroxy-acid dehydratase (1); Amino acid metabolism > biosynthesis > pyruvate family > pyruvate-derived amino acids > valine/leucine/isoleucine aminotransferase (3); Amino acid metabolism > biosynthesis > pyruvate family > pyruvate-derived amino acids > leucine (5)
